One subsystem of Vibrio_splendidus_S52_bc47_testmultiplegenomes (TheMEMOLab/SalmonMicrobialGenomeAtlas_SMGA), a genome-scale metabolic model of Vibrio splendidus: 5 reactions and 4 genes.

- Dimethylallyl diphosphate + Isopentenyl diphosphate => Geranyl diphosphate + Diphosphate in the cytosol. Dimethylallyltranstransferase (EC 2.5.1.1), encoded by Vibrio_splendidus_S52_bc47__testmultiplegenomes.RAST.CDS.1740.
- Geranyl diphosphate + Isopentenyl diphosphate => Farnesyl diphosphate + Diphosphate in the cytosol. Geranyltranstransferase (EC 2.5.1.10), encoded by Vibrio_splendidus_S52_bc47__testmultiplegenomes.RAST.CDS.1740.
- Farnesyl diphosphate + Isopentenyl diphosphate => Diphosphate + trans,trans,cis-Geranylgeranyl diphosphate in the cytosol. Farnesyltranstransferase (Trans, Trans, Cis-Geranylgeranyl Diphosphate-Generating) (EC 2.5.1.-), encoded by Vibrio_splendidus_S52_bc47__testmultiplegenomes.RAST.CDS.1798.
- Farnesyl diphosphate + 5 Isopentenyl diphosphate => all-trans-Octaprenyl diphosphate + 5 Diphosphate in the cytosol. Octaprenyl pyrophosphate synthase (EC 2.5.1.90), encoded by Vibrio_splendidus_S52_bc47__testmultiplegenomes.RAST.CDS.680.
- CoA + (R)-mevalonate + 2 NADP+ <=> 2 H+ + Hydroxymethylglutaryl-CoA + 2 NADPH in the cytosol. (R)-Mevalonate:NADP+ Oxidoreductase (Coa Acylating), encoded by Vibrio_splendidus_S52_bc47__testmultiplegenomes.RAST.CDS.3187.

Subsystem: Cholesterol metabolism